Pathway: Other types of O-glycan biosynthesis - Tribolium castaneum (red flour beetle)
KEGG pathway tca00514
Organism: Tribolium castaneum (red flour beetle) (Eukaryotes > Animals > Insects > Coleoptera)
Projected from a reference pathway through KEGG orthologs, so not all of it need apply to this organism.
Class: Metabolism > Glycan biosynthesis and metabolism

Reactions
* UDP-alpha-D-galactose + Procollagen 5-hydroxy-L-lysine <=> UDP + 5-(D-Galactosyloxy)-L-lysine-procollagen (R03380, EC 2.4.1.50). Catalysed by collagen beta-1,O-galactosyltransferase: 658855.
* UDP-N-acetyl-D-galactosamine + [Protein]-L-serine <=> UDP + Tn antigen (R05907, EC 2.4.1.41). Catalysed by polypeptide N-acetylgalactosaminyltransferase: Pgant2 (658118), Pgant7 (662767), Pgant35A (661929), 663798, 662156, Pgant5 (662349), Pgant3 (664097), Pgant9 (658959).
* UDP-D-galactose + Tn antigen <=> UDP + Thomsen-Friedenreich antigen (R05908, EC 2.4.1.122). Catalysed by glycoprotein-N-acetylgalactosamine 3-beta-galactosyltransferase: 100141596, 661564.
* Dolichyl phosphate D-mannose + [Protein]-L-serine <=> Dolichyl phosphate + G13027 (R07620, EC 2.4.1.109). Catalysed by dolichyl-phosphate-mannose-protein mannosyltransferase: rt (659687), twisted (662234).
* UDP-D-xylose + G13051 <=> UDP + G03532 (R09290, EC 2.4.2.42). Catalysed by UDP-D-xylose:beta-D-glucoside alpha-1,3-D-xylosyltransferase: 658303.
* GDP-L-fucose + [Protein]-L-serine <=> GDP + G13052 (R09295, EC 2.4.1.221). Catalysed by peptide-O-fucosyltransferase: O-fut1 (662820), O-fut2 (663255).
* UDP-N-acetyl-D-glucosamine + G13052 <=> UDP + G13053 (R09296, EC 2.4.1.222). Catalysed by fringe: fng (100141773).
* UDP-N-acetyl-D-glucosamine + [Protein]-L-serine <=> UDP + G12573 (R09304, EC 2.4.1.255). Catalysed by protein O-GlcNAc transferase: sxc (655930); EGF domain-specific O-GlcNAc transferase: Eogt (655363).
* UDP-D-glucose + [Protein]-L-serine <=> UDP + G13051 (R09315, EC 2.4.1.376). Catalysed by EGF-domain serine glucosyl/xylosyltransferase: 657023.
* UDP-D-glucose + G13052 <=> UDP + G10981 (R09316, EC 2.4.1.-). Catalysed by UDP-glucose:O-linked fucose beta-1,3-glucosyltransferase: 656626.
* UDP-D-glucuronate + Thomsen-Friedenreich antigen <=> UDP + Glucuronylated core 1 glycans (linear) (R12482, EC 2.4.1.135). Catalysed by beta-1,3-glucuronyltransferase P: 656067.
* UDP-D-xylose + G03532 <=> UDP + G10913 (R12637, EC 2.4.2.62). Catalysed by xylosyl alpha-1,3-xylosyltransferase: Xxylt (660293).
